SALL2
Organism: Homo sapiens
Evidence: text mining, prediction, high-throughput screens or automatic expansion of pathway diagrams; not curated as such by hand
Identifier: Q9Y467
Protein name: Sal-like protein 2

Text-mined or predicted regulation:
- SALL2 (Sal-like protein 2) induces transcription of SALL2 [ExTRI; PMID 21228219, 24040083]
- TP53 (Cellular tumor antigen p53) induces transcription of SALL2 [ExTRI; PMID 24040083]
- WT1 (Wilms tumor protein) induces transcription of SALL2 [ExTRI; PMID 24040083]
- Transcription factors without a cited paper, each regulates transcription of SALL2: CEBPA, CTCF, EGR1, FOXA1, FOXP1, HNF4A, PRDM14 [PAZAR, DoRothEA confidence D]